Pyrimidine metabolism - Pedobacter terrestris AW1-32
KEGG pathway peda00240
Organism: Pedobacter terrestris AW1-32
The steps and any description are KEGG's general ones. This genome's genes are matched to them by orthology.
Only part of this genome's gene assignments is listed here.
Class: Metabolism > Nucleotide metabolism

Reactions:
  L-Glutamine => Carbamoyl phosphate. 2 ATP + L-Glutamine + HCO3- + H2O <=> 2 ADP + Orthophosphate + L-Glutamate + Carbamoyl phosphate (R00575, EC 6.3.5.5). Catalysed by carbamoyl-phosphate synthase large subunit: carB (ACJVDH_19400); carbamoyl-phosphate synthase small subunit: carA (ACJVDH_03465).
  Carbamoyl phosphate => N-Carbamoyl-L-aspartate. Carbamoyl phosphate + L-Aspartate <=> Orthophosphate + N-Carbamoyl-L-aspartate (R01397, EC 2.1.3.2). Catalysed by aspartate carbamoyltransferase catalytic subunit: ACJVDH_04120.
  Orotate + 5-Phospho-alpha-D-ribose 1-diphosphate <=> Orotidine 5'-phosphate. Orotidine 5'-phosphate + Diphosphate <=> Orotate + 5-Phospho-alpha-D-ribose 1-diphosphate (R01870, EC 2.4.2.10). Catalysed by orotate phosphoribosyltransferase: pyrE (ACJVDH_11555).
  UMP => Uridine. UMP + H2O <=> Uridine + Orthophosphate (R00963, EC 3.1.3.5). Catalysed by 5'/3'-nucleotidase: surE (ACJVDH_16140).
  dUMP => Deoxyuridine. dUMP + H2O <=> Deoxyuridine + Orthophosphate (R02102, EC 3.1.3.5). Catalysed by 5'/3'-nucleotidase: surE.
  dTMP => Thymidine. dTMP + H2O <=> Thymidine + Orthophosphate (R01569, EC 3.1.3.5). Catalysed by 5'/3'-nucleotidase: surE.
  CMP => Cytidine. CMP + H2O <=> Cytidine + Orthophosphate (R00511, EC 3.1.3.5). Catalysed by 5'/3'-nucleotidase: surE.
  dCMP => Deoxycytidine. dCMP + H2O <=> Deoxycytidine + Orthophosphate (R01664, EC 3.1.3.5). Catalysed by 5'/3'-nucleotidase: surE.
  dCTP => dUTP. dCTP + H2O <=> dUTP + Ammonia (R02325, EC 3.5.4.13). Catalysed by dCTP deaminase: dcd (ACJVDH_19525).
  3'-UMP => Uridine. 3'-UMP + H2O <=> Uridine + Orthophosphate (R01877, EC 3.1.3.6). Catalysed by 5'/3'-nucleotidase: surE.
  3'-CMP => Cytidine. 3'-CMP + H2O <=> Cytidine + Orthophosphate (R02370, EC 3.1.3.6). Catalysed by 5'/3'-nucleotidase: surE.
